Propanoate degradation in Streptomyces roseochromogenus subsp. oscitans DS 12.976

Class: Organic acid metabolism. Proteins placed by automatic annotation (unreviewed entries).

Member: aconitate hydratase (EC 4.2.1.3). Genes: M878_09990 (V6KQY9)
  citrate = D-threo-isocitrate [RHEA:10336]
Member: 3-isopropylmalate dehydratase (EC 4.2.1.33). Genes: leuC (M878_12465, V6KQJ1)
  (2R,3S)-3-isopropylmalate = (2S)-2-isopropylmalate [RHEA:32287]
